A KEGG organism pathway
Organism: Physeter macrocephalus (sperm whale) (Eukaryotes > Animals > Mammals > Artiodactyla)
Derived from the reference map by orthology, which does not show that the pathway is active here.

Reaction sequence 1
(1) [Protein]-L-serine => (Xyl)1 (Ser)1. UDP-D-xylose + [Protein]-L-serine <=> UDP + G00154 (R05925, EC 2.4.2.26). Catalysed by protein xylosyltransferase: XYLT2 (102981709), 102995802.
(2) (Xyl)1 (Ser)1 => (Gal)1 (Xyl)1 (Ser)1. UDP-D-galactose + G00154 <=> UDP + G00155 (R05926, EC 2.4.1.133). Catalysed by xylosylprotein 4-beta-galactosyltransferase: B4GALT7 (102979710).
(3) (Gal)1 (Xyl)1 (Ser)1 => (Gal)2 (Xyl)1 (Ser)1. UDP-D-galactose + G00155 <=> UDP + G00156 (R05927, EC 2.4.1.134). Catalysed by galactosylxylosylprotein 3-beta-galactosyltransferase: B3GALT6 (112065327).
(4) (Gal)2 (Xyl)1 (Ser)1 => (Gal)2 (GlcA)1 (Xyl)1 (Ser)1. UDP-D-glucuronate + G00156 <=> UDP + G00157 (R05928, EC 2.4.1.135). Catalysed by galactosylgalactosylxylosylprotein 3-beta-glucuronosyltransferase 3: B3GAT3 (102996092).

Reaction sequence 2
(1) (Gal)2 (GlcA)1 (Xyl)1 (Ser)1 => (Gal)2 (GalNAc)1 (GlcA)1 (Xyl)1 (Ser)1. UDP-N-acetyl-D-galactosamine + G00157 <=> UDP + G00158 (R05929, EC 2.4.1.174). Catalysed by chondroitin sulfate N-acetylgalactosaminyltransferase 1/2: CSGALNACT1 (102982515), CSGALNACT2 (102984892).
(2) (Gal)2 (GalNAc)1 (GlcA)1 (Xyl)1 (Ser)1 => (Gal)2 (GalNAc)1 (GlcA)2 (Xyl)1 (Ser)1. UDP-D-glucuronate + G00158 <=> UDP + G00159 (R05931, EC 2.4.1.226). Catalysed by chondroitin polymerizing factor: CHPF (102977302); chondroitin polymerizing factor 2: CHPF2 (102989720); chondroitin sulfate synthase: CHSY3 (102980502), CHSY1 (102985199).
(3) (Gal)2 (GalNAc)1 (GlcA)2 (Xyl)1 (Ser)1 => (Gal)2 (GalNAc)2 (GlcA)2 (Xyl)1 (Ser)1. UDP-N-acetyl-D-galactosamine + G00159 <=> UDP + G00160 (R05932, EC 2.4.1.175). Catalysed by chondroitin polymerizing factor: CHPF; chondroitin sulfate synthase: CHSY3, CHSY1.

Further reactions
* Chondroitin <=> Dermatan (R04104, EC 5.1.3.19). Catalysed by chondroitin-glucuronate 5-epimerase: DSE (102976317), DSEL (102981238).

Other genes on the map
* CHST11 (102985119): LOW QUALITY PROTEIN: carbohydrate sulfotransferase 11 [K01017; EC 2.8.2.5]
* CHST3 (102991167): carbohydrate sulfotransferase 3 [K01020; EC 2.8.2.17]
* UST (102975654): dermatan/chondrotin sulfate uronyl 2-O-sulfotransferase UST [K03193; EC 2.8.2.-]
* CHST12 (102990095): carbohydrate sulfotransferase 12 [K04742; EC 2.8.2.5]
* CHST7 (102974649): carbohydrate sulfotransferase 7 [K04743; EC 2.8.2.17]
* CHST13 (112062564): carbohydrate sulfotransferase 13 [K07779; EC 2.8.2.5]
* CHST14 (102987315): carbohydrate sulfotransferase 14 isoform X1 [K08105; EC 2.8.2.35]
* CHST15 (102980366): carbohydrate sulfotransferase 15 [K08106; EC 2.8.2.33]

This pathway is Glycosaminoglycan biosynthesis - chondroitin sulfate / dermatan sulfate - Physeter macrocephalus (sperm whale).
KEGG pathway pcad00532
Class: Metabolism > Glycan biosynthesis and metabolism

Modules complete in this genome
* Glycosaminoglycan biosynthesis, linkage tetrasaccharide (M00057)
* Glycosaminoglycan biosynthesis, chondroitin sulfate backbone (M00058)
